7-cyano-7-deazaguanine biosynthesis in Rariglobus hedericola

Class: Purine metabolism. Proteins placed by automatic annotation (unreviewed entries).

Member: 6-carboxytetrahydropterin synthase (EC 4.1.2.50). Genes: FPL22_13885 (A0A556QLP8)
  7,8-dihydroneopterin 3'-triphosphate + H2O = 6-carboxy-5,6,7,8-tetrahydropterin + triphosphate + acetaldehyde + 2 H(+) [RHEA:27966]
Member: 7-carboxy-7-deazaguanine synthase (EC 4.3.99.3). Genes: queE (FPL22_10420, A0A556QSQ6)
  6-carboxy-5,6,7,8-tetrahydropterin + H(+) = 7-carboxy-7-carbaguanine + NH4(+) [RHEA:27974]
Member: 7-cyano-7-deazaguanine synthase (EC 6.3.4.20). Genes: queC (FPL22_10425, A0A556QSR1)
  7-carboxy-7-carbaguanine + NH4(+) + 2 ATP = 7-cyano-7-carbaguanine + 2 AMP + 2 diphosphate + 2 H(+) [RHEA:27982]
